Murein Biosynthesis in Atopococcus tabaci DSM 17538
Subsystem of EMBL GEMs Atopococcus tabaci DSM 17538, a genome-scale metabolic model of Atopococcus tabaci DSM 17538. It holds 4 reactions and 4 genes.
The model file names no subsystems; reactions are grouped by the subsystem or pathway that their identifiers have in BiGG, VMH, KEGG or MetaCyc, so a group may be only a fragment of its pathway.

1. N-Acetylneuraminate pyruvate-lyase (ACNPLYS), EC 2.5.1.56
   N-Acetyl-D-mannosamine + H2O + Phosphoenolpyruvate → N-Acetylneuraminate + Phosphate  (cytosol)
   Genes: WP_028274625.1

2. Murein polymerizing transglycosylase (MPTG)
   2 Undecaprenyl-diphospho-N-acetylmuramoyl-(N-acetylglucosamine)-L-ala-D-glu-meso-2,6-diaminopimeloyl-D-ala-D-ala [cytosol] → 2 H+ [cytosol] + 2 Undecaprenyl diphosphate [cytosol] + Two linked disacharide pentapeptide murein units (uncrosslinked, middle of chain) [periplasm]
   Genes: WP_028274546.1 or WP_035445086.1

3. Murein D,D-carboxypeptidase (murein5p5p) (periplasm) (MDDCP3pp), EC 3.4.16.4
   H2O + Two linked disacharide pentapeptide murein units (uncrosslinked, middle of chain) → D-Alanine + Two linked disacharide pentapeptide and tetrapeptide murein units (uncrosslinked, middle of chain)  (periplasm)
   Genes: WP_028274778.1

4. Murein D,D-carboxypeptidase (murein5p4p) (periplasm) (MDDCP4pp), EC 3.4.16.4
   H2O + Two linked disacharide pentapeptide and tetrapeptide murein units (uncrosslinked, middle of chain) → D-Alanine + Two linked disacharide tetrapeptide murein units (uncrosslinked, middle of chain)  (periplasm)
   Genes: WP_028274778.1